# Tryptophan metabolism - Cupriavidus campinensis
KEGG pathway ccam00380
Organism: Cupriavidus campinensis (Prokaryotes > Bacteria > Betaproteobacteria > Cupriavidus)
The steps and any description are KEGG's general ones. This genome's genes are matched to them by orthology.
Class: Metabolism > Amino acid metabolism

[Reactions]
L-Tryptophan => L-Formylkynurenine. L-Tryptophan + Oxygen <=> L-Formylkynurenine (R00678, EC 1.13.11.11). Catalysed by tryptophan 2,3-dioxygenase: kynA (M5D45_12440), M5D45_20095.
L-Formylkynurenine => L-Kynurenine. L-Formylkynurenine + H2O <=> Formate + L-Kynurenine (R01959, EC 3.5.1.9). Catalysed by arylformamidase: kynB (M5D45_12430).
3-Hydroxy-L-kynurenine => 3-Hydroxyanthranilate. 3-Hydroxy-L-kynurenine + H2O <=> 3-Hydroxyanthranilate + L-Alanine (R02668, EC 3.7.1.3). Catalysed by kynureninase: kynU (M5D45_12435).
3-Hydroxyanthranilate => Cinnavalininate. 2 3-Hydroxyanthranilate + 4 Oxygen <=> Cinnavalininate + 2 Superoxide + 2 Hydrogen peroxide + 2 H+ (R02670, EC 1.11.1.6). Catalysed by catalase: M5D45_21955, M5D45_25150, M5D45_27865.
Indole-3-acetaldehyde => Indole-3-acetate. Indole-3-acetaldehyde + NAD+ + H2O <=> Indole-3-acetate + NADH + H+ (R02678, EC 1.2.1.3). Catalysed by aldehyde dehydrogenase (NAD+): M5D45_03370, M5D45_08400, M5D45_19970, M5D45_21355, M5D45_23300, M5D45_25280, M5D45_28010.
(Indol-3-yl)acetamide => Indole-3-acetate. (Indol-3-yl)acetamide + H2O <=> Indole-3-acetate + Ammonia (R03096, EC 3.5.1.4). Catalysed by amidase: M5D45_02705, M5D45_06400, M5D45_07830, M5D45_20545, M5D45_24485.
3-Indoleacetonitrile => Indole-3-acetate. 3-Indoleacetonitrile + 2 H2O <=> Indole-3-acetate + Ammonia (R03093, EC 3.5.5.1). Catalysed by nitrilase: M5D45_19745.
L-Formylkynurenine => Formylanthranilate. L-Formylkynurenine + H2O <=> Formylanthranilate + L-Alanine (R03936, EC 3.7.1.3). Catalysed by kynureninase: kynU.
Formylanthranilate => Anthranilate. Formylanthranilate + H2O <=> Formate + Anthranilate (R00988, EC 3.5.1.9). Catalysed by arylformamidase: kynB.
L-Kynurenine => Anthranilate. L-Kynurenine + H2O <=> Anthranilate + L-Alanine (R00987, EC 3.7.1.3). Catalysed by kynureninase: kynU.
2-Oxoadipate => Glutaryl-CoA. 2-Oxoadipate + CoA + NAD+ <=> Glutaryl-CoA + CO2 + NADH + H+ (R01933, EC 1.2.1.-). Catalysed by dihydrolipoyl dehydrogenase: lpdA (M5D45_06030), lpdA (M5D45_09830), lpdA (M5D45_21755), lpdA (M5D45_24865), M5D45_25805; 2-oxoglutarate dehydrogenase E2 component (dihydrolipoamide succinyltransferase): odhB (M5D45_09835).
Glutaryl-CoA => Crotonoyl-CoA. Glutaryl-CoA + Electron-transferring flavoprotein <=> Crotonoyl-CoA + Reduced electron-transferring flavoprotein + CO2 (R02488, EC 1.3.8.6). Catalysed by glutaryl-CoA dehydrogenase: M5D45_12450.
Crotonoyl-CoA => (S)-3-Hydroxybutanoyl-CoA. (S)-3-Hydroxybutanoyl-CoA <=> Crotonoyl-CoA + H2O (R03026, EC 4.2.1.17). Catalysed by enoyl-CoA hydratase: M5D45_14875.
Acetoacetyl-CoA => Acetyl-CoA. 2 Acetyl-CoA <=> CoA + Acetoacetyl-CoA (R00238, EC 2.3.1.9). Catalysed by acetyl-CoA C-acetyltransferase: M5D45_00635, M5D45_06260, M5D45_06280, M5D45_21835.
5-Hydroxy-N-formylkynurenine => 5-Hydroxykynurenine. 5-Hydroxy-N-formylkynurenine + H2O <=> 5-Hydroxykynurenine + Formate (R04911, EC 3.5.1.9). Catalysed by arylformamidase: kynB.
5-Hydroxyindoleacetaldehyde => 5-Hydroxyindoleacetate. 5-Hydroxyindoleacetaldehyde + NAD+ + H2O <=> 5-Hydroxyindoleacetate + H+ + NADH (R04903, EC 1.2.1.3). Catalysed by aldehyde dehydrogenase (NAD+): M5D45_03370, M5D45_08400, M5D45_19970, M5D45_21355, M5D45_23300, M5D45_25280, M5D45_28010.
Melatonin => 6-Hydroxymelatonin. Melatonin + [Reduced NADPH---hemoprotein reductase] + Oxygen <=> 6-Hydroxymelatonin + [Oxidized NADPH---hemoprotein reductase] + H2O (R03629, EC 1.14.14.1). Catalysed by cytochrome P450 / NADPH-cytochrome P450 reductase: M5D45_16740.
